Organism: Davidia involucrata
Source: MapMan bin assignment (PLAZA 5.0)

Subunit A (2):
Dinv10930, Dinv11826

Subunit B (1):
Dinv37468

Subunit C (1):
Dinv11873

MapMan bin: Cell cycle organisation > DNA replication > maturation > ribonuclease H2 complex
Identifier: 13.2.4.1
Parent bin: Cell cycle organisation > DNA replication > maturation
Child terms with annotated genes: Cell cycle organisation > DNA replication > maturation > ribonuclease H2 complex > subunit A (2); Cell cycle organisation > DNA replication > maturation > ribonuclease H2 complex > subunit B (1); Cell cycle organisation > DNA replication > maturation > ribonuclease H2 complex > subunit C (1)
